D-ribose degradation in Tistrella mobilis KA081020-065

Class: Carbohydrate metabolism. Proteins placed by automatic annotation (unreviewed entries).

Sub-pathway: D-ribose 5-phosphate from beta-D-ribopyranose
Step 2 of 2: ribokinase (EC 2.7.1.15). Genes: rbsK (TMO_0582, I3TI33)
  D-ribose + ATP = D-ribose 5-phosphate + ADP + H(+) [RHEA:13697]
